A KEGG organism pathway
Organism: Aliiroseovarius crassostreae (Prokaryotes > Bacteria > Alphaproteobacteria > Aliiroseovarius)
Projected from a reference pathway through KEGG orthologs, so not all of it need apply to this organism.

[Reactions]
5-Carboxy-2-pentenoyl-CoA => (3S)-3-Hydroxyadipyl-CoA. 5-Carboxy-2-pentenoyl-CoA + H2O <=> (3S)-3-Hydroxyadipyl-CoA (R06942, EC 4.2.1.17). Catalysed by 3-hydroxyacyl-CoA dehydrogenase / enoyl-CoA hydratase / 3-hydroxybutyryl-CoA epimerase: K3J57_03710.
(3S)-3-Hydroxyadipyl-CoA => 3-Oxoadipyl-CoA. (3S)-3-Hydroxyadipyl-CoA + NAD+ <=> 3-Oxoadipyl-CoA + NADH + H+ (R06941, EC 1.1.1.35). Catalysed by 3-hydroxyacyl-CoA dehydrogenase / enoyl-CoA hydratase / 3-hydroxybutyryl-CoA epimerase: K3J57_03710.
Cyclohexane => Cyclohexanol. Cyclohexane + Oxygen + NADH + H+ <=> Cyclohexanol + NAD+ + H2O (R06945, EC 1.14.15.3). Catalysed by alkane 1-monooxygenase: K3J57_13645.

Name of this pathway: Caprolactam degradation - Aliiroseovarius crassostreae
KEGG pathway acro00930
Class: Metabolism > Xenobiotics biodegradation and metabolism
